Komagataella_pastoris (Yeast-Species-GEMs, models): Sesquiterpenoid and triterpenoid biosynthesis
Organism: Komagataella pastoris
3 reactions and 2 genes.

1. squalene epoxidase (NAD) (r_1010), EC 1.14.14.17
   H+ + NADH + oxygen + squalene -> (S)-2,3-epoxysqualene + H2O + NAD  (endoplasmic reticulum)
   Genes: PAS_chr3_0124

2. squalene epoxidase (NADP) (r_1011), EC 1.14.14.17
   H+ + NADPH + oxygen + squalene -> (S)-2,3-epoxysqualene + H2O + NADP(+)  (endoplasmic reticulum)
   Genes: PAS_chr3_0124

3. squalene synthase (r_1012), EC 2.5.1.21
   2 farnesyl diphosphate + H+ + NADPH -> 2 diphosphate + NADP(+) + squalene  (cytoplasm)
   Genes: PAS_chr3_0317

Genes: PAS_chr3_0124, PAS_chr3_0317